One subsystem of AGORA2 Lactococcus lactis subsp lactis Il1403, a genome-scale metabolic model of Lactococcus lactis subsp lactis Il1403, version 2.01: 12 reactions and 10 genes.
Reactions are grouped by the subsystem they have in other AGORA2 strains.

- ATP + 5-Phospho-alpha-D-ribose 1-diphosphate -> Diphosphate + 1-(5-Phosphoribosyl)-ATP in the cytoplasm. ATP phosphoribosyltransferase (EC 2.4.2.17), encoded by 272623.7.1302_2.peg. MetaNetX MNXR68424.
- Water + 1-(5-Phosphoribosyl)-ATP -> proton + Diphosphate + 1-(5-Phosphoribosyl)-AMP in the cytoplasm. phosphoribosyl-ATP pyrophosphatase (EC 3.6.1.31), encoded by 272623.7.1312_5_4.peg. MetaNetX MNXR4426.
- Water + 1-(5-Phosphoribosyl)-AMP -> 1-(5-Phosphoribosyl)-5-[(5-phosphoribosylamino)methylideneamino]imidazole-4-carboxamide in the cytoplasm. phosphoribosyl-AMP cyclohydrolase (EC 3.5.4.19), encoded by 272623.7.1312_5_4.peg. MetaNetX MNXR4424.
- 1-(5-Phosphoribosyl)-5-[(5-phosphoribosylamino)methylideneamino]imidazole-4-carboxamide <-> 5-[(5-phospho-1-deoxyribulos-1-ylamino)methylideneamino]-1-(5-phosphoribosyl)imidazole-4-carboxamide in the cytoplasm. 1-(5-phosphoribosyl)-5-[(5-phosphoribosylamino)methylideneamino)imidazole-4-carboxamide isomerase (EC 5.3.1.16), encoded by 272623.7.1310_6.peg. MetaNetX MNXR4439.
- L-glutamine + 5-[(5-phospho-1-deoxyribulos-1-ylamino)methylideneamino]-1-(5-phosphoribosyl)imidazole-4-carboxamide -> 5-Amino-1-(5-Phospho-D-ribosyl)imidazole-4-carboxamide + D-erythro-1-(Imidazol-4-yl)glycerol 3-phosphate + L-glutamate + proton in the cytoplasm. Imidazole-glycerol-3-phosphate synthase (EC 2.4.2.-), encoded by 272623.7.1309_7.peg. MetaNetX MNXR31741.
- D-erythro-1-(Imidazol-4-yl)glycerol 3-phosphate -> Water + 3-(Imidazol-4-yl)-2-oxopropyl phosphate in the cytoplasm. imidazoleglycerol-phosphate dehydratase (EC 4.2.1.19), encoded by 272623.7.1307_8.peg. MetaNetX MNXR3090.
- 2-Oxoglutarate + L-Histidinol phosphate <-> L-glutamate + 3-(Imidazol-4-yl)-2-oxopropyl phosphate in the cytoplasm. Histidinol-phosphate aminotransferase (EC 2.6.1.9), encoded by 272623.7.1301_9.peg. MetaNetX MNXR31722.
- N-Formimidoyl-L-glutamate + Water + proton -> Formamide + L-glutamate in the cytoplasm. formimidoylglutamase (EC 3.5.3.8), encoded by g.613.peg.323. MetaNetX MNXR33152.
- Water + L-Histidinol phosphate -> L-Histidinol + hydrogenphosphate in the cytoplasm. histidinol-phosphatase (EC 3.1.3.15), encoded by 272623.7.1313_11.peg. MetaNetX MNXR2969.
- Water + L-Histidinol + 2 Nicotinamide adenine dinucleotide -> 3 proton + L-histidine + 2 Nicotinamide adenine dinucleotide - reduced in the cytoplasm. histidinol dehydrogenase (EC 1.1.1.23), encoded by 272623.7.1304_15.peg. MetaNetX MNXR2968.
- L-Histidinol + Nicotinamide adenine dinucleotide <-> proton + L-Histidinal + Nicotinamide adenine dinucleotide - reduced in the cytoplasm. L-histidinol:NAD+ oxidoreductase, encoded by g.613.peg.269 or g.613.peg.269. MetaNetX MNXR58251.
- Water + L-Histidinal + Nicotinamide adenine dinucleotide -> 2 proton + L-histidine + Nicotinamide adenine dinucleotide - reduced in the cytoplasm. L-histidinal:NAD+ oxidoreductase, encoded by g.613.peg.269 or g.613.peg.269. MetaNetX MNXR59227.

Subsystem: Histidine metabolism